A KEGG organism pathway
Organism: Pseudomonas triclosanedens (Prokaryotes > Bacteria > other Gammaproteobacteria > Pseudomonas)
Projected from a reference pathway through KEGG orthologs, so not all of it need apply to this organism.
Only part of this genome's gene assignments is listed here.

Reactions:
- L-Glutamate => L-Glutamyl 5-phosphate. ATP + L-Glutamate <=> ADP + L-Glutamyl 5-phosphate (R00239, EC 2.7.2.11). Catalysed by glutamate 5-kinase: proB (OU419_04835).
- L-Glutamyl 5-phosphate => L-Glutamate 5-semialdehyde. L-Glutamate 5-semialdehyde + Orthophosphate + NADP+ <=> L-Glutamyl 5-phosphate + NADPH + H+ (R03313, EC 1.2.1.41). Catalysed by glutamate-5-semialdehyde dehydrogenase: OU419_03780.

Name of this pathway: Carbapenem biosynthesis - Pseudomonas triclosanedens
KEGG pathway ptrl00332
Class: Metabolism > Biosynthesis of other secondary metabolites

Carbapenems are broad-spectrum beta-lactam antibiotics, which are often considered as the antibiotics of last resort. A naturally occurring carbapenem, thienamycin, was first discovered in Streptomyces cattleya. This diagram shows how a simple carbapenem, carbapenem-3-carboxylate, is synthesized from malonyl-CoA and pyrroline-5-carboxylate. For structurally complex carbapenems, such as thienamycin, olivanic acid, epi-thienamycin and carbapenems of the OA-6129 group, uncertainty remains about the mechanism and timing for the inversion of the C-5 carbapenam bridgehead, the desaturation of the C-2/C-3 bond and the attachment of the C-2 and C-6 side chains.
